Protein homeostasis > protein repair
Tripterygium wilfordii, MapMan bin assignment (PLAZA 5.0)

Identifier: 19.5
Parent bin: Protein homeostasis
Child terms with annotated genes: Protein homeostasis > protein repair > protein-L-isoaspartate methyltransferase (2)

Protein homeostasis > protein repair > protein-L-isoaspartate methyltransferase (2):
TWI23G0769, TWI39G0503
